Nicotinate and nicotinamide metabolism - Ips typographus (European spruce bark beetle)
KEGG pathway ity00760
Organism: Ips typographus (European spruce bark beetle)
Projected from a reference pathway through KEGG orthologs, so not all of it need apply to this organism.
Only part of this genome's gene assignments is listed here.
Class: Metabolism > Metabolism of cofactors and vitamins

Reactions
* Deamino-NAD+ => NAD+. ATP + Deamino-NAD+ + L-Glutamine + H2O <=> AMP + Diphosphate + NAD+ + L-Glutamate (R00257, EC 6.3.5.1). Catalysed by NAD+ synthase (glutamine-hydrolysing): Nadsyn (145731257).
* Nicotinate D-ribonucleotide => Nicotinate D-ribonucleoside. Nicotinate D-ribonucleotide + H2O <=> Nicotinate D-ribonucleoside + Orthophosphate (R03346, EC 3.1.3.5). Catalysed by 5'-nucleotidase: 145725535, Nt5b (145730247).
* NAD+ <=> NADP+. NADPH + NAD+ + H+ <=> NADP+ + NADH + H+ (R13176, EC 7.1.1.1). Catalysed by proton-translocating NAD(P)+ transhydrogenase: 145724673.
* Nicotinamide D-ribonucleotide => Nicotinamide-beta-riboside. Nicotinamide D-ribonucleotide + H2O <=> Nicotinamide-beta-riboside + Orthophosphate (R02323, EC 3.1.3.5). Catalysed by 5'-nucleotidase: 145725535, Nt5b.
